Pathway: Efferocytosis - Methylococcus geothermalis
KEGG pathway metu04148
Organism: Methylococcus geothermalis (Prokaryotes > Bacteria > other Gammaproteobacteria > Methylococcus)
Derived from the reference map by orthology, which does not show that the pathway is active here.
Only part of this genome's gene assignments is listed here.
Class: Cellular Processes > Transport and catabolism

## Genes
- petA (GNH96_07335): ubiquinol-cytochrome c reductase iron-sulfur subunit [K00411; EC 7.1.1.8]
